A KEGG organism pathway
Organism: Phaeobacter inhibens DSM 17395 (Prokaryotes > Bacteria > Alphaproteobacteria > Phaeobacter)
Genes are placed on KEGG's reference pathway by orthology. The organism may not use every step.

[Reaction sequence 1]
Step 1: 3-Dehydroshikimate => 3,4-Dihydroxybenzoate. 3-Dehydroshikimate <=> 3,4-Dihydroxybenzoate + H2O (R01627, EC 4.2.1.118). Catalysed by 3-dehydroshikimate dehydratase: PGA1_78p00450.
Step 2: 3,4-Dihydroxybenzoate => (3,4-Dihydroxybenzoyl)adenylate. ATP + 3,4-Dihydroxybenzoate <=> Diphosphate + (3,4-Dihydroxybenzoyl)adenylate (R12576, EC 6.2.1.62). Catalysed by 3,4-dihydroxybenzoate---[aryl-carrier protein] ligase: PGA1_78p00430.
Step 3: (3,4-Dihydroxybenzoyl)adenylate => 3,4-Dihydroxybenzoyl-[aryl-carrier protein]. (3,4-Dihydroxybenzoyl)adenylate + Aryl-carrier protein <=> AMP + 3,4-Dihydroxybenzoyl-[aryl-carrier protein] (R12577, EC 6.2.1.62). Catalysed by 3,4-dihydroxybenzoate---[aryl-carrier protein] ligase: PGA1_78p00430.
Step 4: New starting compound: Spermidine + Citrate => N-Citryl-spermidine. Spermidine + Citrate + ATP <=> N-Citryl-spermidine + AMP + Diphosphate (R12596, EC 6.3.2.-). Catalysed by spermidine-citrate ligase: PGA1_78p00410.
Step 5: N-Citryl-spermidine => N8,N'8-Citryl-bis(spermidine). N-Citryl-spermidine + Spermidine + ATP <=> N8,N'8-Citryl-bis(spermidine) + AMP + Diphosphate (R12598, EC 6.3.2.-). Catalysed by 3,4-dihydroxybenzoyl-citryl-spermidine/N-citryl-spermidine--spermidine ligase: PGA1_78p00420.
Step 6: N8,N'8-Citryl-bis(spermidine) => N1-(3,4-Dihydroxybenzoyl)-N8,N'8-citryl-bis(spermidine). N8,N'8-Citryl-bis(spermidine) + 3,4-Dihydroxybenzoyl-[aryl-carrier protein] <=> N1-(3,4-Dihydroxybenzoyl)-N8,N'8-citryl-bis(spermidine) + Aryl-carrier protein (R12600). Catalysed by petrobactin synthase: PGA1_78p00440.
Step 7: From the product of step 4: N-Citryl-spermidine + 3,4-Dihydroxybenzoyl-[aryl-carrier protein] => N1-(3,4-Dihydroxybenzoyl)-N8-citryl spermidine. N-Citryl-spermidine + 3,4-Dihydroxybenzoyl-[aryl-carrier protein] <=> N1-(3,4-Dihydroxybenzoyl)-N8-citryl spermidine + Aryl-carrier protein (R12597). Catalysed by petrobactin synthase: PGA1_78p00440.
Step 8: N1-(3,4-Dihydroxybenzoyl)-N8-citryl spermidine => N1-(3,4-Dihydroxybenzoyl)-N8,N'8-citryl-bis(spermidine). N1-(3,4-Dihydroxybenzoyl)-N8-citryl spermidine + Spermidine + ATP <=> N1-(3,4-Dihydroxybenzoyl)-N8,N'8-citryl-bis(spermidine) + AMP + Diphosphate (R12599, EC 6.3.2.-). Catalysed by 3,4-dihydroxybenzoyl-citryl-spermidine/N-citryl-spermidine--spermidine ligase: PGA1_78p00420.
Step 9: N1-(3,4-Dihydroxybenzoyl)-N8,N'8-citryl-bis(spermidine) => Petrobactin. N1-(3,4-Dihydroxybenzoyl)-N8,N'8-citryl-bis(spermidine) + 3,4-Dihydroxybenzoyl-[aryl-carrier protein] <=> Petrobactin + Aryl-carrier protein (R12601). Catalysed by petrobactin synthase: PGA1_78p00440.

[Further reactions]
L-Ornithine <=> D-Ornithine (R00672, EC 5.1.1.12). Catalysed by ornithine racemase: PGA1_c17610.

The pathway described above: Biosynthesis of various siderophores - Phaeobacter inhibens DSM 17395
KEGG pathway pga00975
Class: Metabolism > Biosynthesis of other secondary metabolites
